One subsystem of 198815.4 (emmamglass/ProbioticsAndWomensHealth), a genome-scale metabolic model of Vibrio superstes: 34 reactions and 25 genes.
The model file names no subsystems; reactions are grouped by the subsystem or pathway that their identifiers have in BiGG, VMH, KEGG or MetaCyc, so a group may be only a fragment of its pathway.
The model names genes by KEGG entries, such as vbr:A6E01_16260. These are probably homologs, not this organism's own genes.

1. 2enoyl-acp reductase (c4:0), EC 1.3.1.9, 2.3.1.86
   Butyryl-ACP + NAD <-> But-2-enoyl-[acyl-carrier protein] + NADH + 2 H+  (cytosol)
   Genes: vbr:A6E01_16260 or vbr:A6E01_05885 or stk:STP_0206

2. Crotonoyl-[Acyl-Carrier-Protein] Hydratase, EC 4.2.1.58
   (R)-3-Hydroxybutanoyl-[acyl-carrier protein] <-> H2O + But-2-enoyl-[acyl-carrier protein]  (cytosol)
   Genes: vbr:A6E01_09670 or vbr:A6E01_06600

3. C-acyltransferase(decarboxylating, oxoacyl- and enoyl-reducing), EC 1.3.1.9, 2.3.1.86
   NAD + Myristoyl-ACP <-> (2E)-Tetradecenoyl-[acp] + NADH + 2 H+  (cytosol)
   Genes: vbr:A6E01_16260 or vbr:A6E01_05885 or stk:STP_0206

4. Fatty-Acid Synthase, EC 2.3.1.85, 2.3.1.86, 4.2.1.59
   HMA <-> H2O + (2E)-Tetradecenoyl-[acp]  (cytosol)
   Genes: vbr:A6E01_09670 or vbr:A6E01_06600

5. Trans Dodec-2-Enoyl-[Acp] Reductase, EC 1.3.1.9, 2.3.1.86
   Dodecanoyl-ACP + NAD <-> (2E)-Dodecenoyl-[acp] + NADH + 2 H+  (cytosol)
   Genes: vbr:A6E01_16260 or vbr:A6E01_05885 or stk:STP_0206

6. Fatty-Acid Synthase, EC 2.3.1.85, 2.3.1.86, 4.2.1.58
   D-3-Hydroxydodecanoyl-[acp] <-> H2O + (2E)-Dodecenoyl-[acp]  (cytosol)
   Genes: vbr:A6E01_09670 or vbr:A6E01_06600

7. 2enoyl-acp reductase (c16:0), EC 1.3.1.9, 2.3.1.86
   hexadecanoyl-acp + NAD <-> (2E)-Hexadecenoyl-[acp] + NADH + H+  (cytosol)
   Genes: vbr:A6E01_16260 or vbr:A6E01_05885 or stk:STP_0206

8. Fatty-Acid Synthase, EC 2.3.1.85, 2.3.1.86, 4.2.1.61
   2 H+ + R-3-hydroxypalmitoyl-acyl-carrierprotein- <-> H2O + (2E)-Hexadecenoyl-[acp]  (cytosol)
   Genes: vbr:A6E01_09670 or vbr:A6E01_06600

9. Trans Oct-2-Enoyl-[Acp] Reductase, EC 1.3.1.9, 2.3.1.86
   Octanoyl-ACP + NAD <-> (2E)-Octenoyl-[acp] + NADH + H+  (cytosol)
   Genes: vbr:A6E01_16260 or vbr:A6E01_05885 or stk:STP_0206

10. Fatty-Acid Synthase, EC 2.3.1.85, 2.3.1.86, 4.2.1.58
   (R)-3-Hydroxyoctanoyl-[acyl-carrier protein] <-> H2O + (2E)-Octenoyl-[acp]  (cytosol)
   Genes: vbr:A6E01_09670 or vbr:A6E01_06600

11. 2enoyl-acp reductase (c10:0), EC 1.3.1.9, 2.3.1.86
   Decanoyl-ACP + NAD <-> (2E)-Decenoyl-[acp] + NADH + 2 H+  (cytosol)
   Genes: vbr:A6E01_16260 or vbr:A6E01_05885 or stk:STP_0206

12. Fatty-Acid Synthase, EC 2.3.1.85, 2.3.1.86, 4.2.1.58
   (R)-3-Hydroxydecanoyl-[acyl-carrier protein] <-> H2O + H+ + (2E)-Decenoyl-[acp]  (cytosol)
   Genes: vbr:A6E01_09670 or vbr:A6E01_06600

13. decenoyl-[acyl-carrier-protein] delta2-trans-delta3-cis-isomerase, EC 5.3.3.14
   (2E)-Decenoyl-[acp] <-> cis-3-Decenoyl-[acyl-carrier protein]  (cytosol)
   Genes: vbr:A6E01_06600

14. Trans Hex-2-Enoyl-[Acp]-Reductase, EC 1.3.1.9, 2.3.1.86
   Hexanoyl-ACP + NAD <-> (2E)-Hexenoyl-[acp] + NADH + H+  (cytosol)
   Genes: vbr:A6E01_16260 or vbr:A6E01_05885 or stk:STP_0206

15. Fatty-Acid Synthase, EC 2.3.1.85, 2.3.1.86, 4.2.1.58
   D-3-Hydroxyhexanoyl-[acp] <-> H2O + (2E)-Hexenoyl-[acp]  (cytosol)
   Genes: vbr:A6E01_09670 or vbr:A6E01_06600

16. (3R)-3-Hydroxypalmitoyl-[acyl-carrier-protein]:NADP+ oxidoreductase, EC 1.1.1.100, 2.3.1.85, 2.3.1.86
   R-3-hydroxypalmitoyl-acyl-carrierprotein- + NADP + 2 H+ <-> 3-oxohexadecanoyl-acp + NADPH  (cytosol)
   Genes: vbr:A6E01_08840 or ibu:IB211_01449c or ala:BFG52_14760 or dwd:DSCW_59070 or bpx:BUPH_04924 or tht:E2K93_14220 or dwd:DSCW_59060 or nmk:CHR53_22240

17. 3-oxoacyl-[acyl-carrier-protein] synthase, EC 2.3.1.179, 2.3.1.180, 2.3.1.41
   Myristoyl-ACP + Malonyl-acyl-carrierprotein- <-> CO2 + 3-oxohexadecanoyl-acp + ACP  (cytosol)
   Genes: vbr:A6E01_08505 or vbr:A6E01_08830

18. FabD, EC 2.3.1.39, 2.3.1.85, 2.3.1.86
   Malonyl-CoA + H+ + ACP <-> Malonyl-acyl-carrierprotein- + CoA  (cytosol)
   Genes: vbr:A6E01_08845

19. 3-oxo-hexanoyl-[acyl-carrier protein] synthase, EC 2.3.1.179, 2.3.1.180, 2.3.1.41
   Butyryl-ACP + Malonyl-acyl-carrierprotein- <-> CO2 + 3-Oxohexanoyl-[acp] + ACP  (cytosol)
   Genes: vbr:A6E01_08505 or vbr:A6E01_08830

20. 3-Hydroxyhexanoyl-[Acyl-Carrier Protein] Reductase, EC 1.1.1.100, 2.3.1.85, 2.3.1.86
   D-3-Hydroxyhexanoyl-[acp] + NADP <-> 3-Oxohexanoyl-[acp] + NADPH  (cytosol)
   Genes: vbr:A6E01_08840 or ibu:IB211_01449c or ala:BFG52_14760 or dwd:DSCW_59070 or bpx:BUPH_04924 or tht:E2K93_14220 or dwd:DSCW_59060 or nmk:CHR53_22240

21. 3-oxo-decanoyl-[acyl-carrier protein] synthase, EC 2.3.1.179, 2.3.1.180, 2.3.1.41
   Octanoyl-ACP + Malonyl-acyl-carrierprotein- <-> CO2 + 3-oxodecanoyl-acp + ACP  (cytosol)
   Genes: vbr:A6E01_08505 or vbr:A6E01_08830

22. (3R)-3-Hydroxydecanoyl-[acyl-carrier-protein]:NADP+ oxidoreductase, EC 1.1.1.100, 2.3.1.85, 2.3.1.86
   (R)-3-Hydroxydecanoyl-[acyl-carrier protein] + NADP <-> 3-oxodecanoyl-acp + NADPH + H+  (cytosol)
   Genes: vbr:A6E01_08840 or ibu:IB211_01449c or ala:BFG52_14760 or dwd:DSCW_59070 or bpx:BUPH_04924 or tht:E2K93_14220 or dwd:DSCW_59060 or nmk:CHR53_22240

23. Beta-Ketoacyl-Acp Synthetase, EC 2.3.1.179, 2.3.1.180, 2.3.1.41
   Dodecanoyl-ACP + Malonyl-acyl-carrierprotein- <-> CO2 + 3-oxotetradecanoyl-acp + ACP  (cytosol)
   Genes: vbr:A6E01_08505 or vbr:A6E01_08830

24. 3-Oxo-Meristoyl-[Acyl-Carrier Protein] Reductase, EC 1.1.1.100, 2.3.1.85, 2.3.1.86
   HMA + NADP <-> 3-oxotetradecanoyl-acp + NADPH  (cytosol)
   Genes: vbr:A6E01_08840 or ibu:IB211_01449c or ala:BFG52_14760 or dwd:DSCW_59070 or bpx:BUPH_04924 or tht:E2K93_14220 or dwd:DSCW_59060 or nmk:CHR53_22240

25. 3-oxo-octanoyl-[acyl-carrier protein] synthase, EC 2.3.1.179, 2.3.1.180, 2.3.1.41
   H+ + Hexanoyl-ACP + Malonyl-acyl-carrierprotein- <-> CO2 + 3-oxooctanoyl-acp + ACP  (cytosol)
   Genes: vbr:A6E01_08505 or vbr:A6E01_08830

26. (3R)-3-Hydroxyoctanoyl-[acyl-carrier-protein]:NADP+ oxidoreductase, EC 1.1.1.100, 2.3.1.85, 2.3.1.86
   (R)-3-Hydroxyoctanoyl-[acyl-carrier protein] + NADP <-> 3-oxooctanoyl-acp + NADPH + H+  (cytosol)
   Genes: vbr:A6E01_08840 or ibu:IB211_01449c or ala:BFG52_14760 or dwd:DSCW_59070 or bpx:BUPH_04924 or tht:E2K93_14220 or dwd:DSCW_59060 or nmk:CHR53_22240

27. Acetoacetyl-[Acyl-Carrier Protein] Synthase, EC 2.3.1.179, 2.3.1.180, 2.3.1.41
   Acetyl-ACP + Malonyl-acyl-carrierprotein- <-> CO2 + Acetoacetyl-ACP + ACP  (cytosol)
   Genes: vbr:A6E01_08505 or vbr:A6E01_08830

28. (3R)-3-Hydroxybutanoyl-[acyl-carrier protein]:NADP+ oxidoreductase, EC 1.1.1.100, 2.3.1.85, 2.3.1.86
   (R)-3-Hydroxybutanoyl-[acyl-carrier protein] + NADP <-> Acetoacetyl-ACP + NADPH  (cytosol)
   Genes: vbr:A6E01_08840 or ibu:IB211_01449c or ala:BFG52_14760 or dwd:DSCW_59070 or bpx:BUPH_04924 or tht:E2K93_14220 or dwd:DSCW_59060 or nmk:CHR53_22240

29. 3-oxo-dodecanoyl-[acyl-carrier protein] synthase, EC 2.3.1.179, 2.3.1.180, 2.3.1.41
   Decanoyl-ACP + Malonyl-acyl-carrierprotein- <-> CO2 + 3-oxododecanoyl-acp + ACP  (cytosol)
   Genes: vbr:A6E01_08505 or vbr:A6E01_08830

30. 3-Oxo-Dodecanoyl-[Acyl-Carrier Protein] Reductase, EC 1.1.1.100, 2.3.1.85, 2.3.1.86
   D-3-Hydroxydodecanoyl-[acp] + NADP <-> 3-oxododecanoyl-acp + NADPH  (cytosol)
   Genes: vbr:A6E01_08840 or ibu:IB211_01449c or ala:BFG52_14760 or dwd:DSCW_59070 or bpx:BUPH_04924 or tht:E2K93_14220 or dwd:DSCW_59060 or nmk:CHR53_22240

31. 3-Oxoacyl-[Acyl-Carrier-Protein] Synthase Homolog, EC 2.3.1.-, 2.3.1.179, 2.3.1.41
   H+ + hexadecanoyl-acp + Malonyl-acyl-carrierprotein- <-> 3-Oxostearoyl-[acp] + CO2 + ACP  (cytosol)
   Genes: vbr:A6E01_08505 or vbr:A6E01_08830

32. acetyl-CoA:[acyl-carrier-protein] S-acetyltransferase, EC 2.3.1.179, 2.3.1.180, 2.3.1.38
   Acetyl-CoA + ACP <-> CoA + Acetyl-ACP  (cytosol)

33. Acyl-Coenzyme A Ligase, EC 6.2.1.3
   Palmitate + ATP + CoA -> Palmitoyl-CoA + PPi + AMP + H+  (cytosol)
   Genes: vbr:A6E01_01675 or vbr:A6E01_07845 or vbr:A6E01_02845 or bgm:CAL15_20670 or vbr:A6E01_09085

34. ACCOACr, EC 6.4.1.2
   ATP + Acetyl-CoA + H2CO3 -> ADP + Phosphate + H+ + Malonyl-CoA  (cytosol)
   Genes: vbr:A6E01_08480 or vbr:A6E01_12230 or vbr:A6E01_12235 or vbr:A6E01_09645

Subsystem: Fatty acid biosynthesis